A KEGG organism pathway
Organism: Deinococcus radiodurans (Prokaryotes > Bacteria > Deinococcota > Deinococcus)
Projected from a reference pathway through KEGG orthologs, so not all of it need apply to this organism.

[Reaction sequence 1 (genes listed for only part of it)]
1. Glycine => L-Serine. 5,10-Methylenetetrahydrofolate + Glycine + H2O <=> Tetrahydrofolate + L-Serine (R00945, EC 2.1.2.1). Catalysed by glycine hydroxymethyltransferase: glyA (DR_0038).
2. L-Serine => Hydroxypyruvate. L-Serine + Glyoxylate <=> Hydroxypyruvate + Glycine (R00588, EC 2.6.1.45). Catalysed by alanine-glyoxylate transaminase / serine-glyoxylate transaminase / serine-pyruvate transaminase: DR_1350.
3. Hydroxypyruvate => D-Glycerate. Reaction R01388. No gene is listed for this step.
4. D-Glycerate => 2-Phospho-D-glycerate. D-Glycerate + ATP <=> 2-Phospho-D-glycerate + ADP (R08572, EC 2.7.1.165). Catalysed by glycerate 2-kinase: DR_1157.
5. 2-Phospho-D-glycerate <=> Phosphoenolpyruvate. 2-Phospho-D-glycerate <=> Phosphoenolpyruvate + H2O (R00658, EC 4.2.1.11). Catalysed by enolase 1/2/3: eno (DR_2637).
6. Phosphoenolpyruvate => Oxaloacetate. Orthophosphate + Oxaloacetate <=> H2O + Phosphoenolpyruvate + CO2 (R00345, EC 4.1.1.31). Catalysed by phosphoenolpyruvate carboxylase: DR_1283.
7. Oxaloacetate => (S)-Malate. (S)-Malate + NAD+ <=> Oxaloacetate + NADH + H+ (R00342, EC 1.1.1.37). Catalysed by malate dehydrogenase: DR_0325.
8. (S)-Malate => L-Malyl-CoA. Reaction R01256. No gene is listed for this step.
9. L-Malyl-CoA => Glyoxylate. Reaction R00473. No gene is listed for this step.
10. Glyoxylate => Glycine. Reaction R00588 (DR_1350), as in step 2 of reaction sequence 1.

[Reaction sequence 2 (genes listed for only part of it)]
1. D-Ribulose 5-phosphate + Formaldehyde => D-arabino-Hex-3-ulose 6-phosphate. Reaction R05338. No gene is listed for this step.
2. D-arabino-Hex-3-ulose 6-phosphate => D-Fructose 6-phosphate. Reaction R05339. No gene is listed for this step.
3. D-Fructose 6-phosphate => D-Fructose 1,6-bisphosphate. ATP + D-Fructose 6-phosphate <=> ADP + D-Fructose 1,6-bisphosphate (R00756, EC 2.7.1.11). Catalysed by 6-phosphofructokinase 1: pfkA (DR_0635).
4. D-Fructose 1,6-bisphosphate <=> D-Glyceraldehyde 3-phosphate. D-Fructose 1,6-bisphosphate <=> Glycerone phosphate + D-Glyceraldehyde 3-phosphate (R01068, EC 4.1.2.13). Catalysed by fructose-bisphosphate aldolase, class II: DR_1589.

[Further reactions]
  Acetate <=> Acetyl phosphate. ATP + Acetate <=> ADP + Acetyl phosphate (R00315, EC 2.7.2.1). Catalysed by acetate kinase: DR_2602.
  Acetyl phosphate <=> Acetyl-CoA. Acetyl-CoA + Orthophosphate <=> CoA + Acetyl phosphate (R00230, EC 2.3.1.8). Catalysed by phosphate acetyltransferase: DR_0073.
  Acetate <=> Acetyl-CoA. ATP + Acetate + CoA <=> AMP + Diphosphate + Acetyl-CoA (R00235, EC 6.2.1.1). Catalysed by acetyl-CoA synthetase: DR_0460, DR_2471.
  (2R)-O-Phospho-3-sulfolactate => (2R)-3-Sulfolactate. (2R)-O-Phospho-3-sulfolactate + H2O <=> (2R)-3-Sulfolactate + Orthophosphate (R05789, EC 3.1.3.71). Catalysed by 2-phosphosulfolactate phosphatase: DR_1400.
  (2R)-3-Sulfolactate => 3-Sulfopyruvate. (2R)-3-Sulfolactate + NAD+ <=> 3-Sulfopyruvate + NADH + H+ (R07136, EC 1.1.1.37). Catalysed by malate dehydrogenase: DR_0325.
  D-Fructose 1,6-bisphosphate => D-Fructose 6-phosphate. D-Fructose 1,6-bisphosphate + H2O <=> D-Fructose 6-phosphate + Orthophosphate (R00762, EC 3.1.3.11). Catalysed by fructose-1,6-bisphosphatase II: glpX (DR_2013).
  3-Phospho-D-glycerate => 3-Phosphonooxypyruvate. 3-Phospho-D-glycerate + NAD+ <=> 3-Phosphonooxypyruvate + NADH + H+ (R01513, EC 1.1.1.95). Catalysed by D-3-phosphoglycerate dehydrogenase / 2-oxoglutarate reductase: DR_1291.
  L-Serine => 5,10-Methylenetetrahydromethanopterin. L-Serine + 5,6,7,8-Tetrahydromethanopterin <=> 5,10-Methylenetetrahydromethanopterin + Glycine + H2O (R09099, EC 2.1.2.1). Catalysed by glycine hydroxymethyltransferase: glyA.
  2-Phospho-D-glycerate <=> 3-Phospho-D-glycerate (R01518, EC 5.4.2.11, 5.4.2.12). Catalysed by 2,3-bisphosphoglycerate-dependent phosphoglycerate mutase: DR_0602, DR_2564; 2,3-bisphosphoglycerate-independent phosphoglycerate mutase: DR_2227.
  Pyruvate => Phosphoenolpyruvate. ATP + Pyruvate + H2O <=> AMP + Phosphoenolpyruvate + Orthophosphate (R00199, EC 2.7.9.2). Catalysed by pyruvate, water dikinase: DR_1727.
  (R)-(Homo)2-citrate => cis-(Homo)2-aconitate. (R)-(Homo)2-citrate <=> cis-(Homo)2-aconitate + H2O (R10392, EC 4.2.1.114). Catalysed by methanogen homoaconitase large subunit: DR_1610; methanogen homoaconitase small subunit: leuD (DR_1614).
  cis-(Homo)2-aconitate => (-)-threo-Iso(homo)2-citrate. cis-(Homo)2-aconitate + H2O <=> (-)-threo-Iso(homo)2-citrate (R10393, EC 4.2.1.114). Catalysed by methanogen homoaconitase large subunit: DR_1610; methanogen homoaconitase small subunit: leuD.
  (R)-(Homo)3-citrate => cis-(Homo)3-aconitate. (R)-(Homo)3-citrate <=> cis-(Homo)3-aconitate + H2O (R10395, EC 4.2.1.114). Catalysed by methanogen homoaconitase large subunit: DR_1610; methanogen homoaconitase small subunit: leuD.
  cis-(Homo)3-aconitate => (-)-threo-Iso(homo)3-citrate. cis-(Homo)3-aconitate + H2O <=> (-)-threo-Iso(homo)3-citrate (R10396, EC 4.2.1.114). Catalysed by methanogen homoaconitase large subunit: DR_1610; methanogen homoaconitase small subunit: leuD.

[Compounds on the reference map, across all species]
CO2; Pyruvate; Acetyl-CoA; Acetate; Oxaloacetate; Glycine; Glyoxylate; Formate; L-Serine; Formaldehyde; Phosphoenolpyruvate; L-Tyrosine; D-Fructose 6-phosphate; Tetrahydrofolate; Glycerone phosphate; D-Glyceraldehyde 3-phosphate; Methanol; 5,10-Methylenetetrahydrofolate; (S)-Malate; Hydroxypyruvate; Glycerone; 3-Phospho-D-glycerate; D-Ribulose 5-phosphate; Methylamine; Acetyl phosphate; D-Xylulose 5-phosphate; CO; D-Glycerate; 2-Oxoadipate; D-Fructose 1,6-bisphosphate; Tyramine; Dimethylamine; Trimethylamine; Sulfoacetaldehyde; 2-Phospho-D-glycerate; Methanofuran; Coenzyme F420; Formylmethanofuran; O-Phospho-L-serine; S-Formylglutathione; N-Methyl-L-glutamate; Reduced coenzyme F420; Trimethylamine N-oxide; 5,6,7,8-Tetrahydromethanopterin; 5-Formyl-5,6,7,8-tetrahydromethanopterin; Methane; 3-Phosphonooxypyruvate; Coenzyme M; 2-(Methylthio)ethanesulfonate; 5,10-Methenyltetrahydromethanopterin; L-Malyl-CoA; 5,10-Methylenetetrahydromethanopterin; 5-Methyl-5,6,7,8-tetrahydromethanopterin; Coenzyme B; 5-Amino-6-(1-D-ribitylamino)uracil; Coenzyme M 7-mercaptoheptanoylthreonine-phosphate heterodisulfide; 3-Sulfopyruvate; D-arabino-Hex-3-ulose 6-phosphate; (2R)-O-Phospho-3-sulfolactate; (2R)-3-Sulfolactate; S-(Hydroxymethyl)glutathione; (R)-(Homo)2-citrate; 2-Oxopimelate; 2-Oxosuberate; 7-Oxoheptanoic acid; 7-Mercaptoheptanoic acid; 7-Mercaptoheptanoylthreonine; (-)-threo-Iso(homo)2-citrate; (R)-(Homo)3-citrate; (-)-threo-Iso(homo)3-citrate; 5-Methyl-H4SPT; Tetrahydrosarcinapterin; Coenzyme F420-3; Coenzyme F420-1; Coenzyme F420-0; 7,8-Didemethyl-8-hydroxy-5-deazariboflavin; (2S)-Lactyl-2-diphospho-5'-guanosine; (2S)-2-Phospholactate; cis-(Homo)2-aconitate; cis-(Homo)3-aconitate; gamma-Glutamyltyramine; (5-Formylfuran-3-yl)methyl phosphate; [5-(Aminomethyl)furan-3-yl]methyl phosphate; [5-(Aminomethyl)furan-3-yl]methyl diphosphate; (4-{4-[2-(gamma-L-Glutamylamino)ethyl]phenoxymethyl}furan-2-yl)methanamine; 5-Amino-5-(4-hydroxybenzyl)-6-(D-ribitylimino)-5,6-dihydrouracil; Dehydro coenzyme F420-0; Enolpyruvoyl-2-diphospho-5'-guanosine

The pathway described above: Methane metabolism - Deinococcus radiodurans
KEGG pathway dra00680
Class: Metabolism > Energy metabolism

Methane is metabolized principally by methanotrophs and methanogens in the global carbon cycle. Methanotrophs consume methane as the only source of carbon, while methanogens produce methane as a metabolic byproduct. Methylotrophs, which are microorganisms that can obtain energy for growth by oxidizing one-carbon compounds, such as methanol and methane, are situated between methanotrophs and methanogens. Methanogens can obtain energy for growth by converting a limited number of substrates to methane under anaerobic conditions. Three types of methanogenic pathways are known: CO2 to methane, methanol to methane, and acetate to methane. Methanogens use 2-mercaptoethanesulfonate (CoM; coenzyme M) as the terminal methyl carrier in methanogenesis and have four enzymes for CoM biosynthesis. Coenzyme B-Coenzyme M heterodisulfide reductase (Hdr), requiring for the final reaction steps of methanogenic pathway, is divided into two types: cytoplasmic HdrABC in most methanogens and membrane-bound HdrED in Methanosarcina species. In methanotrophs and methyltrophs methane is oxidized to form formaldehyde, which is at the diverging point for further oxidation to CO2 for energy source and assimilation for biosynthesis. There are three pathways that convert formaldehyde to C2 or C3 compounds: serine pathway, ribulose monophosphate pathway, and xylulose monophosphate pathway. The first two pathways are found in prokaryotes and the third is found in yeast. As a special case of methylotrophs, various amines can be used as carbon sources in trimethylamine metabolism.

[Related pathways]
  Glycolysis / Gluconeogenesis; Pentose phosphate pathway; Glycine, serine and threonine metabolism; Lysine biosynthesis; Glyoxylate and dicarboxylate metabolism; Other carbon fixation pathways; Riboflavin metabolism; Folate biosynthesis; Nitrogen metabolism; Sulfur metabolism
